L-kynurenine degradation in Vineibacter terrae

Class: Amino-acid degradation. Proteins placed by automatic annotation (unreviewed entries).

Sub-pathway: L-alanine and anthranilate from L-kynurenine
Step 1 of 1: kynureninase (EC 3.7.1.3). Genes: kynU (FHP25_10740, A0A5C8PNZ4)
  3-hydroxy-L-kynurenine + H2O = 3-hydroxyanthranilate + L-alanine + H(+) [RHEA:25143]
  L-kynurenine + H2O = anthranilate + L-alanine + H(+) [RHEA:16813]
